Pathway: Mycolic acid biosynthesis - Halomonas halophila
KEGG pathway hhao00074
Organism: Halomonas halophila (Prokaryotes > Bacteria > other Gammaproteobacteria > Halomonas)
Projected from a reference pathway through KEGG orthologs, so not all of it need apply to this organism.
Class: Metabolism > Lipid metabolism

[Reactions]
  Malonyl-CoA + Acyl-carrier protein => Malonyl-[acyl-carrier protein]. Malonyl-CoA + Acyl-carrier protein <=> CoA + Malonyl-[acyl-carrier protein] (R01626, EC 2.3.1.39). Catalysed by [acyl-carrier-protein] S-malonyltransferase: fabD (QWG60_10700).
  Apo-[acyl-carrier protein] => Acyl-carrier protein. CoA + Apo-[acyl-carrier protein] <=> Adenosine 3',5'-bisphosphate + Acyl-carrier protein (R01625, EC 2.7.8.7). Catalysed by holo-[acyl-carrier protein] synthase: acpS (QWG60_10495).

[Other genes on the map]
  acpP (QWG60_10690): acyl carrier protein [K02078]
